Type VII secretion system in Bacillus selenitireducens MLS10

Genome GCF_000093085.1 (Bacilli); 1 of 11 orthologous groups present.

- EccE, Type VII secretion system protein EccE (COG6050): BSEL_RS13825 (WP_013173626.1, 124 aa)
Not found in this genome: EccA (COG1223), EccB (COG6049), EccC (COG6062), EspE (COG6052), EspF (COG6053), EspG (COG6054), EspH (COG6055), EspJ (COG6056), EspK (COG6057), EssA (COG6051)
